Organism: Pisolithus tinctorius Marx 270. Proteins placed by automatic annotation (unreviewed entries).

Sub-pathway: malonyl-CoA from acetyl-CoA
Step 1 of 1: biotin carboxylase (EC 6.3.4.14); acetyl-CoA carboxylase (EC 6.4.1.2). Genes: M404DRAFT_166003 (A0A0C3NJ38)
  N(6)-biotinyl-L-lysyl-[protein] + hydrogencarbonate + ATP = N(6)-carboxybiotinyl-L-lysyl-[protein] + ADP + phosphate + H(+) [RHEA:13501]
  hydrogencarbonate + acetyl-CoA + ATP = malonyl-CoA + ADP + phosphate + H(+) [RHEA:11308]

Pathway: malonyl-CoA biosynthesis (lipid metabolism) in Pisolithus tinctorius Marx 270.
